# Nucleotide excision repair - Sulfitobacter faviae
KEGG pathway sfav03420
Organism: Sulfitobacter faviae (Prokaryotes > Bacteria > Alphaproteobacteria > Sulfitobacter)
The steps and any description are KEGG's general ones. This genome's genes are matched to them by orthology.
Class: Genetic Information Processing > Replication and repair

Genes:
mfd (PL335_07090): transcription-repair coupling factor [K03723; EC 5.6.2.4]
uvrA (PL335_09010): excinuclease ABC subunit UvrA [K03701]
uvrB (PL335_13530): excinuclease ABC subunit UvrB [K03702]
uvrC (PL335_02910): excinuclease ABC subunit UvrC [K03703]
PL335_05240: UvrD-helicase domain-containing protein [K03657; EC 5.6.2.4]
polA (PL335_15055): DNA polymerase I [K02335; EC 2.7.7.7]
ligA (PL335_06795): NAD-dependent DNA ligase LigA [K01972; EC 6.5.1.2]
